Pathway: Methane metabolism - Jannaschia sp. CCS1
KEGG pathway jan00680
Organism: Jannaschia sp. CCS1 (Prokaryotes > Bacteria > Alphaproteobacteria > Jannaschia)
Projected from a reference pathway through KEGG orthologs, so not all of it need apply to this organism.
Class: Metabolism > Energy metabolism

Methane is metabolized principally by methanotrophs and methanogens in the global carbon cycle. Methanotrophs consume methane as the only source of carbon, while methanogens produce methane as a metabolic byproduct. Methylotrophs, which are microorganisms that can obtain energy for growth by oxidizing one-carbon compounds, such as methanol and methane, are situated between methanotrophs and methanogens. Methanogens can obtain energy for growth by converting a limited number of substrates to methane under anaerobic conditions. Three types of methanogenic pathways are known: CO2 to methane, methanol to methane, and acetate to methane. Methanogens use 2-mercaptoethanesulfonate (CoM; coenzyme M) as the terminal methyl carrier in methanogenesis and have four enzymes for CoM biosynthesis. Coenzyme B-Coenzyme M heterodisulfide reductase (Hdr), requiring for the final reaction steps of methanogenic pathway, is divided into two types: cytoplasmic HdrABC in most methanogens and membrane-bound HdrED in Methanosarcina species. In methanotrophs and methyltrophs methane is oxidized to form formaldehyde, which is at the diverging point for further oxidation to CO2 for energy source and assimilation for biosynthesis. There are three pathways that convert formaldehyde to C2 or C3 compounds: serine pathway, ribulose monophosphate pathway, and xylulose monophosphate pathway. The first two pathways are found in prokaryotes and the third is found in yeast. As a special case of methylotrophs, various amines can be used as carbon sources in trimethylamine metabolism.

[Serine biosynthesis, glycerate-3P => serine (module M00020, complete in this genome)]
(1) 3-Phospho-D-glycerate => 3-Phosphonooxypyruvate. 3-Phospho-D-glycerate + NAD+ <=> 3-Phosphonooxypyruvate + NADH + H+ (R01513, EC 1.1.1.95). Catalysed by D-3-phosphoglycerate dehydrogenase / 2-oxoglutarate reductase: Jann_0261.
(2) 3-Phosphonooxypyruvate => O-Phospho-L-serine. O-Phospho-L-serine + 2-Oxoglutarate <=> 3-Phosphonooxypyruvate + L-Glutamate (R04173, EC 2.6.1.52). Catalysed by phosphoserine aminotransferase: Jann_0260.
(3) O-Phospho-L-serine => L-Serine. O-Phospho-L-serine + H2O <=> L-Serine + Orthophosphate (R00582, EC 3.1.3.3). Catalysed by phosphoserine phosphatase: Jann_0252.

[Formaldehyde assimilation, serine pathway (module M00346, partly present)]
(1) Glycine => L-Serine. 5,10-Methylenetetrahydrofolate + Glycine + H2O <=> Tetrahydrofolate + L-Serine (R00945, EC 2.1.2.1). Catalysed by glycine hydroxymethyltransferase: Jann_2079, Jann_2991.
(2) L-Serine => Hydroxypyruvate. L-Serine + Glyoxylate <=> Hydroxypyruvate + Glycine (R00588, EC 2.6.1.45). Catalysed by alanine-glyoxylate transaminase / serine-glyoxylate transaminase / serine-pyruvate transaminase: Jann_1162, Jann_3472.
(3) Hydroxypyruvate => D-Glycerate. Reaction R01388. No gene is listed for this step.
(4) D-Glycerate => 2-Phospho-D-glycerate. D-Glycerate + ATP <=> 2-Phospho-D-glycerate + ADP (R08572, EC 2.7.1.165). Catalysed by glycerate 2-kinase: Jann_3926.
(5) 2-Phospho-D-glycerate <=> Phosphoenolpyruvate. 2-Phospho-D-glycerate <=> Phosphoenolpyruvate + H2O (R00658, EC 4.2.1.11). Catalysed by enolase 1/2/3: Jann_1797.
(6) Phosphoenolpyruvate => Oxaloacetate. Reaction R00345. No gene is listed for this step.
(7) Oxaloacetate => (S)-Malate. (S)-Malate + NAD+ <=> Oxaloacetate + NADH + H+ (R00342, EC 1.1.1.37). Catalysed by malate dehydrogenase: Jann_0818.
(8) (S)-Malate => L-Malyl-CoA. Reaction R01256. No gene is listed for this step.
(9) L-Malyl-CoA => Glyoxylate. L-Malyl-CoA <=> Acetyl-CoA + Glyoxylate (R00473, EC 4.1.3.24). Catalysed by malyl-CoA/(S)-citramalyl-CoA lyase: Jann_0471.
(10) Glyoxylate => Glycine. Reaction R00588 (Jann_1162, Jann_3472), as in step 2 of module M00346.

[Further reactions]
* Acetyl phosphate <=> Acetyl-CoA. Acetyl-CoA + Orthophosphate <=> CoA + Acetyl phosphate (R00230, EC 2.3.1.8). Catalysed by phosphate acetyltransferase: Jann_2847.
* Acetate <=> Acetyl-CoA. ATP + Acetate + CoA <=> AMP + Diphosphate + Acetyl-CoA (R00235, EC 6.2.1.1). Catalysed by acetyl-CoA synthetase: Jann_3285, Jann_3703.
* (2R)-3-Sulfolactate => 3-Sulfopyruvate. (2R)-3-Sulfolactate + NAD+ <=> 3-Sulfopyruvate + NADH + H+ (R07136, EC 1.1.1.37). Catalysed by malate dehydrogenase: Jann_0818.
* 3-Sulfopyruvate => Sulfoacetaldehyde. 3-Sulfopyruvate <=> Sulfoacetaldehyde + CO2 (R05774, EC 4.1.1.79). Catalysed by sulfopyruvate decarboxylase subunit alpha: Jann_1401; sulfopyruvate decarboxylase subunit beta: Jann_1402.
* Trimethylamine => 2-(Methylthio)ethanesulfonate. Trimethylamine + Coenzyme M <=> 2-(Methylthio)ethanesulfonate + Dimethylamine (R09124, EC 2.1.1.250). Catalysed by trimethylamine---corrinoid protein Co-methyltransferase: Jann_1480, Jann_1601, Jann_2223, Jann_3128.
* Glycerone phosphate <=> D-Fructose 1,6-bisphosphate. D-Fructose 1,6-bisphosphate <=> Glycerone phosphate + D-Glyceraldehyde 3-phosphate (R01068, EC 4.1.2.13). Catalysed by fructose-bisphosphate aldolase, class I: Jann_1693; fructose-bisphosphate aldolase, class II: Jann_1417.
* D-Fructose 1,6-bisphosphate => D-Fructose 6-phosphate. D-Fructose 1,6-bisphosphate + H2O <=> D-Fructose 6-phosphate + Orthophosphate (R00762, EC 3.1.3.11). Catalysed by fructose-1,6-bisphosphatase II / sedoheptulose-1,7-bisphosphatase: Jann_3000.
* L-Serine => 5,10-Methylenetetrahydromethanopterin. L-Serine + 5,6,7,8-Tetrahydromethanopterin <=> 5,10-Methylenetetrahydromethanopterin + Glycine + H2O (R09099, EC 2.1.2.1). Catalysed by glycine hydroxymethyltransferase: Jann_2079, Jann_2991.
* 2-Phospho-D-glycerate <=> 3-Phospho-D-glycerate (R01518, EC 5.4.2.12). Catalysed by 2,3-bisphosphoglycerate-independent phosphoglycerate mutase: Jann_0379.
* Formate => CO2. Formate + NAD+ <=> H+ + CO2 + NADH (R00519, EC 1.17.1.9). Catalysed by formate dehydrogenase major subunit: Jann_2558; formate dehydrogenase iron-sulfur subunit: Jann_2559; formate dehydrogenase subunit delta: Jann_2556; formate dehydrogenase subunit gamma: Jann_2560.
* Coenzyme F420 => Reduced coenzyme F420. Coenzyme F420 + Hydrogen <=> Reduced coenzyme F420 (R03025, EC 1.12.98.1). Catalysed by coenzyme F420 hydrogenase subunit beta: Jann_0300.
* S-(Hydroxymethyl)glutathione => S-Formylglutathione. S-(Hydroxymethyl)glutathione + NAD+ <=> S-Formylglutathione + NADH + H+ (R06983, EC 1.1.1.284). Catalysed by S-(hydroxymethyl)glutathione dehydrogenase / alcohol dehydrogenase: Jann_0044.
* S-Formylglutathione => Formate. S-Formylglutathione + H2O <=> Formate + Glutathione (R00527, EC 3.1.2.12). Catalysed by S-formylglutathione hydrolase: Jann_0052.
* Methylamine => N-Methyl-L-glutamate. Methylamine + L-Glutamate <=> Ammonia + N-Methyl-L-glutamate (R01586, EC 2.1.1.21). Catalysed by methylamine---glutamate N-methyltransferase subunit C: Jann_3121.
* N-Methyl-L-glutamate => Formaldehyde. N-Methyl-L-glutamate + Acceptor + H2O <=> L-Glutamate + Formaldehyde + Reduced acceptor (R00609, EC 1.5.99.5). Catalysed by methylglutamate dehydrogenase subunit A: Jann_3445; methylglutamate dehydrogenase subunit B: Jann_3446; methylglutamate dehydrogenase subunit C: Jann_3447; methylglutamate dehydrogenase subunit D: Jann_3448.

[Compounds on the reference map, across all species]
CO2; Pyruvate; Acetyl-CoA; Acetate; Oxaloacetate; Glycine; Glyoxylate; Formate; L-Serine; Formaldehyde; Phosphoenolpyruvate; L-Tyrosine; D-Fructose 6-phosphate; Tetrahydrofolate; Glycerone phosphate; D-Glyceraldehyde 3-phosphate; Methanol; 5,10-Methylenetetrahydrofolate; (S)-Malate; Hydroxypyruvate; Glycerone; 3-Phospho-D-glycerate; D-Ribulose 5-phosphate; Methylamine; Acetyl phosphate; D-Xylulose 5-phosphate; CO; D-Glycerate; 2-Oxoadipate; D-Fructose 1,6-bisphosphate; Tyramine; Dimethylamine; Trimethylamine; Sulfoacetaldehyde; 2-Phospho-D-glycerate; Methanofuran; Coenzyme F420; Formylmethanofuran; O-Phospho-L-serine; S-Formylglutathione; N-Methyl-L-glutamate; Reduced coenzyme F420; Trimethylamine N-oxide; 5,6,7,8-Tetrahydromethanopterin; 5-Formyl-5,6,7,8-tetrahydromethanopterin; Methane; 3-Phosphonooxypyruvate; Coenzyme M; 2-(Methylthio)ethanesulfonate; 5,10-Methenyltetrahydromethanopterin; L-Malyl-CoA; 5,10-Methylenetetrahydromethanopterin; 5-Methyl-5,6,7,8-tetrahydromethanopterin; Coenzyme B; 5-Amino-6-(1-D-ribitylamino)uracil; Coenzyme M 7-mercaptoheptanoylthreonine-phosphate heterodisulfide; 3-Sulfopyruvate; D-arabino-Hex-3-ulose 6-phosphate; (2R)-O-Phospho-3-sulfolactate; (2R)-3-Sulfolactate; S-(Hydroxymethyl)glutathione; (R)-(Homo)2-citrate; 2-Oxopimelate; 2-Oxosuberate; 7-Oxoheptanoic acid; 7-Mercaptoheptanoic acid; 7-Mercaptoheptanoylthreonine; (-)-threo-Iso(homo)2-citrate; (R)-(Homo)3-citrate; (-)-threo-Iso(homo)3-citrate; 5-Methyl-H4SPT; Tetrahydrosarcinapterin; Coenzyme F420-3; Coenzyme F420-1; Coenzyme F420-0; 7,8-Didemethyl-8-hydroxy-5-deazariboflavin; (2S)-Lactyl-2-diphospho-5'-guanosine; (2S)-2-Phospholactate; cis-(Homo)2-aconitate; cis-(Homo)3-aconitate; gamma-Glutamyltyramine; (5-Formylfuran-3-yl)methyl phosphate; [5-(Aminomethyl)furan-3-yl]methyl phosphate; [5-(Aminomethyl)furan-3-yl]methyl diphosphate; (4-{4-[2-(gamma-L-Glutamylamino)ethyl]phenoxymethyl}furan-2-yl)methanamine; 5-Amino-5-(4-hydroxybenzyl)-6-(D-ribitylimino)-5,6-dihydrouracil; Dehydro coenzyme F420-0; Enolpyruvoyl-2-diphospho-5'-guanosine

[Modules complete in this genome]
* Serine biosynthesis, glycerate-3P => serine (M00020)

[Related pathways]
* Glycolysis / Gluconeogenesis; Pentose phosphate pathway; Glycine, serine and threonine metabolism; Lysine biosynthesis; Glyoxylate and dicarboxylate metabolism; Other carbon fixation pathways; Riboflavin metabolism; Folate biosynthesis; Nitrogen metabolism; Sulfur metabolism
